Pathway: Steroid biosynthesis - Bacillus freudenreichii
KEGG pathway bfd00100
Organism: Bacillus freudenreichii (Prokaryotes > Bacteria > Bacilli > Bacillus)
Projected from a reference pathway through KEGG orthologs, so not all of it need apply to this organism.
Class: Metabolism > Lipid metabolism

## Reactions
- trans,trans-Farnesyl diphosphate => Presqualene diphosphate. 2 trans,trans-Farnesyl diphosphate <=> Diphosphate + Presqualene diphosphate (R00702, EC 2.5.1.21). Catalysed by farnesyl-diphosphate farnesyltransferase: NCTC4823_04052.
- Presqualene diphosphate => Squalene. Presqualene diphosphate + NADPH + H+ <=> Diphosphate + Squalene + NADP+ (R02872, EC 2.5.1.21). Catalysed by farnesyl-diphosphate farnesyltransferase: NCTC4823_04052.
